Organism: Epilithonimonas hispanica. Proteins placed by automatic annotation (unreviewed entries).

Sub-pathway: (S)-malate from isocitrate
Step 2 of 2: malate synthase (EC 2.3.3.9). Genes: DRF58_00340 (A0A3D9D5K9)
  glyoxylate + acetyl-CoA + H2O = (S)-malate + CoA + H(+) [RHEA:18181]

Pathway: glyoxylate cycle (carbohydrate metabolism) in Epilithonimonas hispanica.
